Pathway: Pinene, camphor and geraniol degradation - Chromobacterium violaceum
KEGG pathway cvi00907
Organism: Chromobacterium violaceum (Prokaryotes > Bacteria > Betaproteobacteria > Chromobacterium)
Genes are placed on KEGG's reference pathway by orthology. The organism may not use every step.
Class: Metabolism > Metabolism of terpenoids and polyketides

## Reactions
* 3-Hydroxy-3-(4-methylpent-3-en-1-yl)glutaryl-CoA => 7-Methyl-3-oxo-6-octenoyl-CoA. 3-Hydroxy-3-(4-methylpent-3-en-1-yl)glutaryl-CoA <=> 7-Methyl-3-oxo-6-octenoyl-CoA + Acetate (R08090, EC 4.1.3.4). Catalysed by hydroxymethylglutaryl-CoA lyase: mvaB (CV_1759).
* 7-Methyl-3-oxo-6-octenoyl-CoA => 5-Methylhex-4-enoyl-CoA. 7-Methyl-3-oxo-6-octenoyl-CoA + CoA <=> 5-Methylhex-4-enoyl-CoA + Acetyl-CoA (R08091, EC 2.3.1.16). Catalysed by acetyl-CoA acyltransferase: fadA (CV_2719).
* 5-Methyl-3-oxo-4-hexenoyl-CoA => 3-Methylcrotonyl-CoA. 5-Methyl-3-oxo-4-hexenoyl-CoA + CoA <=> 3-Methylcrotonyl-CoA + Acetyl-CoA (R08095, EC 2.3.1.16). Catalysed by acetyl-CoA acyltransferase: fadA.
